EMBL GEMs Desulfovibrio bizertensis DSM 18034: Murein Biosynthesis
Organism: Desulfovibrio bizertensis DSM 18034
10 reactions and 4 genes.
The model file names no subsystems; reactions are grouped by the subsystem or pathway that their identifiers have in BiGG, VMH, KEGG or MetaCyc, so a group may be only a fragment of its pathway.

1. N-Acetylneuraminate pyruvate-lyase, EC 2.5.1.56
   N-Acetyl-D-mannosamine + H2O + Phosphoenolpyruvate => N-Acetylneuraminate + Phosphate  (cytosol)
   Genes: WP_078686063.1

2. Murein D,D-carboxypeptidase (murein5p3p) (periplasm), EC 3.4.16.4
   H2O + Two linked disacharide pentapeptide and tripeptide murein units (uncrosslinked, middle of chain) => D-Alanine + Two linked disacharide tetrapeptide and tripeptide murein units (uncrosslinked, middle of chain)  (periplasm)

3. Murein polymerizing transglycosylase
   2 Undecaprenyl-diphospho-N-acetylmuramoyl-(N-acetylglucosamine)-L-ala-D-glu-meso-2,6-diaminopimeloyl-D-ala-D-ala [cytosol] => 2 H+ [cytosol] + 2 Undecaprenyl diphosphate [cytosol] + Two linked disacharide pentapeptide murein units (uncrosslinked, middle of chain) [periplasm]
   Genes: WP_078684489.1 or WP_078685420.1

4. Murein crosslinking transpeptidase 1A:(A2pm->D-ala) (periplasm)
   Two linked disacharide pentapeptide murein units (uncrosslinked, middle of chain) => D-Alanine + Two disacharide linked murein units, pentapeptide crosslinked tetrapeptide (A2pm->D-ala) (middle of chain)  (periplasm)
   Genes: WP_078685884.1

5. Murein D,D-carboxypeptidase (murein5px4p) (periplasm), EC 3.4.16.4
   H2O + Two disacharide linked murein units, pentapeptide crosslinked tetrapeptide (A2pm->D-ala) (middle of chain) => D-Alanine + Two disacharide linked murein units, tetrapeptide corsslinked tetrapeptide (A2pm->D-ala) (middle of chain)  (periplasm)

6. Murein crosslinking transpeptidase 1B:(A2pm->A2pm) (periplasm)
   Two linked disacharide pentapeptide murein units (uncrosslinked, middle of chain) => D-Alanyl-D-alanine + Two disacharide linked murein units, pentapeptide corsslinked tripeptide (A2pm->A2pm) (middle of chain)  (periplasm)
   Genes: WP_078685884.1

7. Murein L,D-carboxypeptidase (murein5px3p) (periplasm), EC 3.4.17.13
   H2O + Two disacharide linked murein units, pentapeptide corsslinked tripeptide (A2pm->A2pm) (middle of chain) => D-Alanyl-D-alanine + Two disacharide linked murein units, tripeptide crosslinked tripeptide (A2pm->A2pm) (middle of chain)  (periplasm)

8. Murein polymerizing transglycosylase 2 (three linked units)
   Undecaprenyl-diphospho-N-acetylmuramoyl-(N-acetylglucosamine)-L-ala-D-glu-meso-2,6-diaminopimeloyl-D-ala-D-ala [cytosol] + Two linked disacharide pentapeptide murein units (uncrosslinked, middle of chain) [periplasm] => H+ [cytosol] + Undecaprenyl diphosphate [cytosol] + Three linked disacharide pentapeptide murein units (uncrosslinked, middle of chain) [periplasm]

9. Murein crosslinking transpeptidase 1A:(A2pm->D-ala) (periplasm)
   Three linked disacharide pentapeptide murein units (uncrosslinked, middle of chain) => 2 D-Alanine + Three disacharide linked murein units (pentapeptide crosslinked tetrapeptide (A2pm->D-ala) tetrapeptide corsslinked tetrapeptide (A2pm->D-ala)) (middle of chain)  (periplasm)
   Genes: WP_078685884.1

10. Murein D,D-carboxypeptidase (murein5px4px4p) (periplasm), EC 3.4.16.4
   H2O + Three disacharide linked murein units (pentapeptide crosslinked tetrapeptide (A2pm->D-ala) tetrapeptide corsslinked tetrapeptide (A2pm->D-ala)) (middle of chain) => D-Alanine + Three disacharide linked murein units (tetrapeptide crosslinked tetrapeptide (A2pm->D-ala) & tetrapeptide corsslinked tetrapeptide (A2pm->D-ala)) (middle of chain)  (periplasm)